Organism: Brassica rapa ssp. Pekinensis
Source: ChinesecabbageCyc enzyme list, placed on PMN pathways by enzyme name (computationally predicted pathway/genome database)

Reactions in order:
1. H2O + α-D-glucopyranose 1-phosphate => phosphate + D-glucopyranose (EC 3.1.3.10; location: periplasm (sensu Gram-negative Bacteria), cytosol)
   no enzyme is linked to this step in the database
2. a ubiquinone [inner membrane (sensu Gram-negative Bacteria)] + D-glucopyranose [out] => a ubiquinol [inner membrane (sensu Gram-negative Bacteria)] + D-glucono-1,5-lactone [out] (EC 1.1.5.2; location: inner membrane (sensu Gram-negative Bacteria))
   enzyme: glucose dehydrogenase, encoded by BRAA06G027310.3.5C, BRAA07G020750.3.5C, BRAA07G039600.3.5C
3. D-glucono-1,5-lactone + H2O => H+ + D-gluconate (EC 3.1.1.17; spontaneous)
4. D-glucopyranose + ATP => D-glucopyranose 6-phosphate + ADP + H+ (EC 2.7.1.1, 2.7.1.2)
   enzyme: hexokinase, encoded by BRAA09G012610.3.5C, BRAA03G056840.3.5C, BRAA09G058040.3.5C, BRAA05G019500.3.5C, BRAA05G028200.3.5C, BRAA10G006400.3.5C, BRAA06G003310.3.5C, BRAA07G000910.3.5C, BRAA01G018900.3.5C, BRAA08G003020.3.5C
   enzyme: glucokinase, encoded by BRAA01G001130.3.5C, BRAA08G022130.3.5C
   follows step 1
5. α-D-glucopyranose 1-phosphate <=> D-glucopyranose 6-phosphate (EC 5.4.2.2)
   enzyme: phosphoglucomutase, encoded by BRAA09G041680.3.5C, BRAA10G010630.3.5C, BRAA07G036670.3.5C, BRAA02G007230.3.5C, BRAA08G027150.3.5C

Genes (20): BRAA06G027310.3.5C, BRAA07G020750.3.5C, BRAA07G039600.3.5C, BRAA09G012610.3.5C, BRAA03G056840.3.5C, BRAA09G058040.3.5C, BRAA05G019500.3.5C, BRAA05G028200.3.5C, BRAA10G006400.3.5C, BRAA06G003310.3.5C, BRAA01G001130.3.5C, BRAA07G000910.3.5C, BRAA01G018900.3.5C, BRAA08G003020.3.5C, BRAA08G022130.3.5C, BRAA09G041680.3.5C, BRAA10G010630.3.5C, BRAA07G036670.3.5C, BRAA02G007230.3.5C, BRAA08G027150.3.5C

The pathway described above is: glucose and glucose-1-phosphate degradation

Identifier: GLUCOSE1PMETAB-PWY
Pathway class: Sugar Degradation
Linked pathways: α-D-glucopyranose 1-phosphate -> glycogen degradation I -> D-galactose degradation I (Leloir pathway)
Evidence in the reference record: experimental

Summary (from the reference record of this pathway):
General Background

It is well known that Escherichia coli can use glucose as a sole source of carbon and energy. The D isomer of glucose is widely found in nature and the β-D-glucopyranose anomer is predominant in aqueous solution [Franks87]. Exogenous β-D-glucopyranose enters the cell through outer membrane porins and is then actively transported into the cell via the inner membrane phosphotransferase system (PTS) which transforms it into β-D-glucose 6-phosphate as it crosses the cell membrane. β-D-glucose 6-phosphate is also produced biosynthetically during gluconeogenesis. β-D-glucose 6-phosphate is one of the basic precursor metabolites for biosynthetic pathways. It is also a substrate for the central degradative pathways glycolysis and the pentose phosphate cycle.

Escherichia coli can also grow on exogenously supplied glucose-1-phosphate (minimal medium containing glucose 1-phosphate) as sole carbon source [PMID 1648777]. Endogenous α-D-glucopyranose 1-phosphate is an intermediate in the metabolism of glycogen and D-galactose. It is a building block for the sugar nucleotide UDP-α-D-glucose, which is used in some biosynthetic pathways. Reviewed by Mayer, C. and W. Boos in [ECOSAL] (see below).

About This Pathway

The dashed line connecting D-glucose with β-D-glucopyranose is meant to show that the pathway is possible, but incompletely defined. The anomeric form (α or β) of the D-glucose product of EC 3.1.3.10 is not specified by the EC and it was not found in the literature for the indicated phosphatases. However, if α-D-glucopyranose is produced, it may either spontaneously convert to β-D-glucopyranose, or Escherichia coli aldose-1-epimerase (mutarotase, EC 5.1.3.3) could convert it to β-D-glucopyranose [PMID 7966338] and in [PMID 4711601].

Substrates β-D-glucopyranose and α-D-glucopyranose 1-phosphate may be derived from exogenous sources, or endogenously produced, as indicated by the input pathway links. In general, the ability to utilize sugars and their modes of utilization are strain-dependent in Escherichia coli.

Exogenous β-D-glucopyranose uptake via the PTS curbs the utilization of other exogenous sugars, which is known as the glucose effect. This effect is lost if β-D-glucopyranose becomes limiting. Under these conditions β-D-glucopyranose can also enter the cell without phosphorylation, via outer membrane porins and the Mgl ABC transporter (not shown).

Endogenous β-D-glucopyranose can be produced by pathways for the degradation of glucose-containing disaccharides such as maltose (see pathway glycogen degradation I) α,α-trehalose, α-lactose and melibiose, as shown in the pathway links. In contrast to exogenous β-D-glucopyranose which is phosphorylated by the PTS, endogenous β-D-glucopyranose is phosphorylated by glucokinase before entering central metabolism, as shown in the pathway links (in [PMID 9023215]). More recently, a role for glucokinase and glucose in a complex regulatory mechanism for maltose utilization involving Glk, MalT, Mlc and PtsG has been proposed [PMID 19028900].

It is possible that high levels of β-D-glucopyranose could accumulate inside the cell under certain conditions. It has been shown that the maltose acetyltransferase product of gene maa efficiently acetylates both maltose and β-D-glucopyranose (not shown). Evidence suggests that acetylation could be a detoxification mechanism in which acetylated β-D-glucopyranose diffuses from the cell [PMID 7012137, 1856235].

There is evidence that β-D-glucopyranose can be oxidized to D-glucono-1,5-lactone (glucono-δ-lactone) by inner membrane glucose dehydrogenase. However, the fate of the D-glucono-1,5-lactone remains unclear. It has been reported that membrane vesicles from glucose-grown Escherichia coli oxidized glucose to gluconate in the presence of pyrroloquinoline quinone, a cofactor for glucose dehydrogenase [PMID 3926746]. A gluconolactonase (EC 3.1.1.17) has been partially characterized in Escherichia coli, but its D-gluconate product was not specifically identified [PMID 4625870] and no gene encoding this enzyme has been identified. D-gluconate can be degraded by a glucose utilization pathway that was described early [PMID 14882337], as shown in the pathway link. In addition, more recent work suggested possible excretion of D-gluconate although this compound was not specifically identified [PMID 20215780].

α-D-glucopyranose 1-phosphate is reversibly converted by phosphoglucomutase to α-D-glucose 6-phosphate. α-D-glucopyranose 1-phosphate is used in glycogen biosynthesis (see glycogen biosynthesis I (from ADP-D-Glucose)) and is produced during glycogen degradation (see glycogen degradation I). α-D-glucose 6-phosphate may spontaneously convert to β-D-glucose 6-phosphate in the physiological pH range [PMID 14275652]. In addition, a glucose-6-phosphate 1-epimerase had been identified in Escherichia coli ATCC 9637 that could catalyze this production of β-D-glucose 6-phosphate.

Several phosphatases may catalyze the production of D-glucose (anomeric form unspecified) from α-D-glucopyranose 1-phosphate. The product of gene agp is a periplasmic enzyme that scavenges glucose and allows Escherichia coli to grow with glucose-1-phosphate as sole carbon source [PMID 1648777] and in [PMID 12782623].

Reviewed in Mayer, C. and W. Boos (2005) "Hexose/Pentose and Hexitol/Pentitol Metabolism." EcoSal module 3.4.1 [ECOSAL].
